Organism: Aquilegia oxysepala
Source: MapMan bin assignment (PLAZA 5.0)

Genes assigned to this bin (1):
- Aqoxy1G03173

MapMan bin: Lipid metabolism > fatty acid biosynthesis > citrate shuttle > MPC pyruvate carrier complex > component MPC2
Identifier: 5.1.1.5.2
Parent bin: Lipid metabolism > fatty acid biosynthesis > citrate shuttle > MPC pyruvate carrier complex
